Measles - Mirounga angustirostris (Northern elephant seal)
KEGG pathway mano05162
Organism: Mirounga angustirostris (Northern elephant seal) (Eukaryotes > Animals > Mammals > Carnivora)
Projected from a reference pathway through KEGG orthologs, so not all of it need apply to this organism.
Only part of this genome's gene assignments is listed here.
Class: Human Diseases > Infectious disease: viral

[Interactions and regulation (reference wiring, genes placed by orthology)]
  Key: -> activation, -| inhibition, => induced expression, =| repressed expression, --- binding, -+- dissociation, ..> indirect effect, -/- lost interaction, ... state change.
  RIGI -> MAVS
  MAVS -> TRAF3; CHUK/IKBKB/IKBKG
  TRAF3 -> TBK1
  TBK1 -> IRF3 (phosphorylation)
  IRF3 => IFNB1
  CHUK/IKBKB/IKBKG -> NFKBIB/NFKBIA
  IFIH1 -> MAVS
  NFKB1/RELA => IFNB1
  TLR2 -> MYD88
  MYD88 -> IRAK1/IRAK4
  IRAK1/IRAK4 -> TRAF6
  TRAF6 -> the complex of MAP3K7 + TAB2
  the complex of MAP3K7 + TAB2 -> CHUK/IKBKB/IKBKG (phosphorylation)
  the complex of MAP3K7 + TAB2 -> MAPK8/MAPK10/MAPK9 (indirect effect)
  MAPK8/MAPK10/MAPK9 -> JUN/FOS
  JUN/FOS => IL1B; IL6; IL12A/IL12B
  TLR7/123833739 [TLR9] -> MYD88
  IFNB1 -> IFNAR1/IFNAR2
  IFNAR1/IFNAR2 --- JAK1/TYK2
  JAK1/TYK2 -> STAT1/STAT2 (phosphorylation)
  RACK1 --- IFNAR1/IFNAR2; STAT1/STAT2
  TNFAIP3 -| TRAF6
  NFKB1/RELA => IL1B; IL6; IL12A/IL12B
  123850986 [EIF2AK2] phosphorylates EIF2S1
  FASLG -> FAS
  FAS -> FADD
  FADD -> CASP8
  CASP8 -> CASP3; BID
  BID -> BAX; BAK1
  RCHY1 -| TP53 (ubiquitination)
  TP73 => BBC3
  TRADD -> FADD
  BAD -| BCL2; BCL2L1
  BCL2 -| BAX; BAK1
  123860422 [CYC] -> CASP9
  CASP9 -> CASP3
  APAF1 -> CASP9
  CDKN1B -| the complex of CCND1 group (CCND1, CCND2, CCND3, CCNE1, CCNE2) + CDK4/CDK6/CDK2
  IL2 -> IL2RA/IL2RB
  IL2RA/IL2RB --- JAK1/JAK3
  JAK1/JAK3 -> STAT3/STAT5B/123854720 [STAT5A] (phosphorylation)
  CD28 -> PIK3R2 group (PIK3R2, PIK3R1, PIK3R3, PIK3CD, PIK3CA, PIK3CB) (indirect effect)
  PIK3R2 group -> Phosphatidylinositol-3,4,5-trisphosphate
  Phosphatidylinositol-3,4,5-trisphosphate -> AKT3/AKT2/AKT1
  AKT3/AKT2/AKT1 -| GSK3B (phosphorylation)
  SLAMF1 -| IL12A/IL12B (repression)

[Genes]
  PIK3CD (123860097): phosphatidylinositol-4,5-bisphosphate 3-kinase catalytic subunit alpha/beta/delta [K00922; EC 2.7.1.153]
  PIK3CA (123863609): phosphatidylinositol-4,5-bisphosphate 3-kinase catalytic subunit alpha/beta/delta [K00922; EC 2.7.1.153]
  PIK3CB (123863778): phosphatidylinositol-4,5-bisphosphate 3-kinase catalytic subunit alpha/beta/delta [K00922; EC 2.7.1.153]
  APAF1 (123843398): apoptotic protease-activating factor [K02084]
  CDK4 (123843583): cyclin-dependent kinase 4 [K02089; EC 2.7.11.22]
  CDK6 (123835575): cyclin-dependent kinase 6 [K02091; EC 2.7.11.22]
  BAD (123857011): Bcl-2-antagonist of cell death [K02158]
  BAX (123855844): apoptosis regulator BAX [K02159]
  BCL2 (123852534): apoptosis regulator Bcl-2 [K02161]
  CASP3 (123847841): caspase 3 [K02187; EC 3.4.22.56]
  CDK2 (123843652): cyclin-dependent kinase 2 [K02206; EC 2.7.11.22]
  FADD (123856859): FAS-associated death domain protein [K02373]
  NFKB1 (123848357): nuclear factor NF-kappa-B p105 subunit [K02580]
  NFKBIB (123855638): NF-kappa-B inhibitor beta [K02581]
  PIK3R2 (123833933): phosphoinositide-3-kinase regulatory subunit alpha/beta/delta [K02649]
  PIK3R1 (123858722): phosphoinositide-3-kinase regulatory subunit alpha/beta/delta [K02649]
  PIK3R3 (123859654): phosphoinositide-3-kinase regulatory subunit alpha/beta/delta [K02649]
  GSK3B (123863417): glycogen synthase kinase 3 beta [K03083; EC 2.7.11.26]
  CSNK2B (123837562): casein kinase II subunit beta [K03115]
  TRADD (123855376): tumor necrosis factor receptor type 1-associated DEATH domain protein [K03171]
  TRAF3 (123861941): TNF receptor-associated factor 3 [K03174]
  TRAF6 (123857227): TNF receptor-associated factor 6 [K03175; EC 2.3.2.27]
  EIF2S1 (123861707): translation initiation factor 2 subunit 1 [K03237]
  EIF3H (123858785): translation initiation factor 3 subunit H [K03247]
  123835833: heat shock 70kDa protein 1/6/8 [K03283]
  123837490: heat shock 70kDa protein 1/6/8 [K03283]
  HSPA1A (123842572): heat shock 70kDa protein 1/6/8 [K03283]
  HSPA6 (123845641): heat shock 70kDa protein 1/6/8 [K03283]
  HSPA8 (123856578): heat shock 70kDa protein 1/6/8 [K03283]
  NSUN3 (123863316): heat shock 70kDa protein 1/6/8 [K03283]
  135365542: heat shock 70kDa protein 1/6/8 [K03283]
  FOS (123861800): proto-oncogene protein c-fos [K04379]
  FASLG (123845410): tumor necrosis factor ligand superfamily member 6 [K04389]
  FAS (123846379): tumor necrosis factor receptor superfamily member 6 [K04390]
  CASP8 (123838954): caspase 8 [K04398; EC 3.4.22.61]
  CASP9 (123860046): caspase 9 [K04399; EC 3.4.22.62]
  TAB2 (123836720): TAK1-binding protein 2 [K04404]
  MAP3K7 (123837945): mitogen-activated protein kinase kinase kinase 7 [K04427; EC 2.7.11.25]
  MAPK8 (123846619): mitogen-activated protein kinase 8/9/10 (c-Jun N-terminal kinase) [K04440; EC 2.7.11.24]
  MAPK10 (123848431): mitogen-activated protein kinase 8/9/10 (c-Jun N-terminal kinase) [K04440; EC 2.7.11.24]
  MAPK9 (123855200): mitogen-activated protein kinase 8/9/10 (c-Jun N-terminal kinase) [K04440; EC 2.7.11.24]
  JUN (123859556): transcription factor AP-1 [K04448]
  TP53 (123854560): tumor protein p53 [K04451]
  AKT3 (123846295): RAC serine/threonine-protein kinase [K04456; EC 2.7.11.1]
  AKT2 (123855664): RAC serine/threonine-protein kinase [K04456; EC 2.7.11.1]
  AKT1 (123861962): RAC serine/threonine-protein kinase [K04456; EC 2.7.11.1]
  CHUK (123846760): inhibitor of nuclear factor kappa-B kinase subunit alpha [K04467; EC 2.7.11.10]
  CCND1 (123856862): G1/S-specific cyclin-D1 [K04503]
  IL1B (123851068): interleukin 1 beta [K04519]
  BCL2L1 (123851657): Bcl-2-like 1 (apoptosis regulator Bcl-X) [K04570]
  STAT3 (123854719): signal transducer and activator of transcription 3 [K04692]
  BID (123841914): BH3 interacting domain death agonist [K04726]
  MYD88 (123863944): myeloid differentiation primary response protein MyD88 [K04729]
  IRAK1 (123850881): interleukin-1 receptor-associated kinase 1 [K04730; EC 2.7.11.1]
  IRAK4 (123843830): interleukin-1 receptor-associated kinase 4 [K04733; EC 2.7.11.1]
  NFKBIA (123861526): NF-kappa-B inhibitor alpha [K04734]
  RELA (123856953): transcription factor p65 [K04735]
  IL2RA (123840559): interleukin 2 receptor alpha [K05068]
  IL2RB (123843286): interleukin 2 receptor beta [K05069]
  IFNAR1 (123863223): interferon receptor 1 [K05130]
  IFNAR2 (123863225): interferon receptor 2 [K05131]
  TLR7 (123851463): toll-like receptor 7 [K05404]
  IL6 (123836050): interleukin 6 [K05405]
  IL12A (123863663): interleukin 12A [K05406]
  TBK1 (123843552): TANK-binding kinase 1 [K05410; EC 2.7.11.10]
  IRF3 (123855873): interferon regulatory factor 3 [K05411]
  IFNB1 (123849355): interferon beta [K05415]
  IL12B (123862408): interleukin 12B [K05425]
  IL2 (123847544): interleukin 2 [K05429]
  MSN (123846958): moesin [K05763]
  123856581: T-cell surface glycoprotein CD3 delta chain [K06450]
  123857766: T-cell surface glycoprotein CD3 gamma chain [K06452]
  CD28 (123838340): CD28 antigen [K06470]
  SLAMF1 (123845306): signaling lymphocytic activation molecule family member 1 [K06536]
  123834147: C-type lectin domain family 4 member L/M [K06563]
  CDKN1B (123843953): cyclin-dependent kinase inhibitor 1B [K06624]
  CCNE1 (123855503): G1/S-specific cyclin-E1 [K06626]
  CCNE2 (123858881): G1/S-specific cyclin-E1 [K06626]
  IKBKB (123847978): inhibitor of nuclear factor kappa-B kinase subunit beta [K07209; EC 2.7.11.10]
  IKBKG (123851030): inhibitor of nuclear factor kappa-B kinase subunit gamma [K07210]
  RAB9A (123844392): Ras-related protein Rab-9A [K07899]
  RAB9B (123834011): Ras-related protein Rab-9B [K07900]
  123860422: cytochrome c-like [K08738]
  BBC3 (123855803): Bcl-2-binding component 3 [K10132]
  RCHY1 (123848501): RING finger and CHY zinc finger domain-containing protein 1 [K10144; EC 2.3.2.27]
  TP73 (123860147): tumor protein p73 [K10148]
  CCND2 (123844053): G1/S-specific cyclin-D2 [K10151]
  CCND3 (123837736): G1/S-specific cyclin-D3 [K10152]
  TLR2 (123848157): toll-like receptor 2 [K10159]
  123833739: toll-like receptor 9 [K10161]
  JAK1 (123859527): Janus kinase 1 [K11217; EC 2.7.10.2]
  JAK3 (123833942): Janus kinase 3 [K11218; EC 2.7.10.2]
  TYK2 (123834094): non-receptor tyrosine-protein kinase TYK2 [K11219; EC 2.7.10.2]
  STAT1 (123839005): signal transducer and activator of transcription 1 [K11220]
  STAT2 (123843626): signal transducer and activator of transcription 2 [K11221]
  123854720: signal transducer and activator of transcription 5A [K11223]
  STAT5B (123854721): signal transducer and activator of transcription 5B [K11224]
  TNFAIP3 (123836654): tumor necrosis factor, alpha-induced protein 3 [K11859; EC 3.4.19.12]
  RIGI (123849704): ATP-dependent RNA helicase DDX58 [K12646; EC 5.6.2.6]
  IFIH1 (123839354): interferon-induced helicase C domain-containing protein 1 [K12647; EC 5.6.2.6]
  MAVS (123851592): mitochondrial antiviral-signaling protein [K12648]
  ADAR (123845743): double-stranded RNA-specific adenosine deaminase [K12968; EC 3.5.4.37]
  BAK1 (123837644): Bcl-2 homologous antagonist/killer [K14021]
  OAS2 (123853056): 2'-5'-oligoadenylate synthetase [K14216; EC 2.7.7.84]
  OAS3 (123853057): 2'-5'-oligoadenylate synthetase [K14216; EC 2.7.7.84]
  OAS1 (123853058): 2'-5'-oligoadenylate synthetase [K14216; EC 2.7.7.84]
  RACK1 (123855292): guanine nucleotide-binding protein subunit beta-2-like 1 protein [K14753]
  MX1 (123863169): interferon-induced GTP-binding protein Mx [K14754]
  MX2 (123863170): interferon-induced GTP-binding protein Mx [K14754]
  123850986: eukaryotic translation initiation factor 2-alpha kinase 2 [K16195; EC 2.7.11.1]
